Biotin metabolism - Bradyrhizobium roseum
KEGG pathway bros00780
Organism: Bradyrhizobium roseum (Prokaryotes > Bacteria > Alphaproteobacteria > Bradyrhizobium)
The steps and any description are KEGG's general ones. This genome's genes are matched to them by orthology.
Only part of this genome's gene assignments is listed here.
Class: Metabolism > Metabolism of cofactors and vitamins

Pimeloyl-ACP biosynthesis, BioC-BioH pathway, malonyl-ACP => pimeloyl-ACP (module M00572, partly present):
(1) Malonyl-[acyl-carrier protein] => Malonyl-[acp] methyl ester. Reaction R09543.
(2) Malonyl-[acp] methyl ester => 3-Ketoglutaryl-[acp] methyl ester. Malonyl-[acp] methyl ester + Malonyl-[acyl-carrier protein] <=> 3-Ketoglutaryl-[acp] methyl ester + CO2 + Acyl-carrier protein (R10115, EC 2.3.1.41). Catalysed by 3-oxoacyl-[acyl-carrier-protein] synthase I: fabB (QUH67_00300).
(3) 3-Ketoglutaryl-[acp] methyl ester => 3-Hydroxyglutaryl-[acp] methyl ester. 3-Ketoglutaryl-[acp] methyl ester + NADPH + H+ <=> 3-Hydroxyglutaryl-[acp] methyl ester + NADP+ (R10116, EC 1.1.1.100). Catalysed by 3-oxoacyl-[acyl-carrier protein] reductase: QUH67_31815.
(4) 3-Hydroxyglutaryl-[acp] methyl ester => Enoylglutaryl-[acp] methyl ester. 3-Hydroxyglutaryl-[acp] methyl ester <=> Enoylglutaryl-[acp] methyl ester + H2O (R10117, EC 4.2.1.59). Catalysed by 3-hydroxyacyl-[acyl-carrier-protein] dehydratase: fabZ (QUH67_16715).
(5) Enoylglutaryl-[acp] methyl ester => Glutaryl-[acp] methyl ester. Reaction R10118.
(6) Glutaryl-[acp] methyl ester => 3-Ketopimeloyl-[acp] methyl ester. Glutaryl-[acp] methyl ester + Malonyl-[acyl-carrier protein] <=> 3-Ketopimeloyl-[acp] methyl ester + CO2 + Acyl-carrier protein (R10119, EC 2.3.1.41). Catalysed by 3-oxoacyl-[acyl-carrier-protein] synthase I: fabB.
(7) 3-Ketopimeloyl-[acp] methyl ester => 3-Hydroxypimeloyl-[acp] methyl ester. 3-Ketopimeloyl-[acp] methyl ester + NADPH + H+ <=> 3-Hydroxypimeloyl-[acp] methyl ester + NADP+ (R10120, EC 1.1.1.100). Catalysed by 3-oxoacyl-[acyl-carrier protein] reductase: QUH67_31815.
(8) 3-Hydroxypimeloyl-[acp] methyl ester => Enoylpimeloyl-[acp] methyl ester. 3-Hydroxypimeloyl-[acp] methyl ester <=> Enoylpimeloyl-[acp] methyl ester + H2O (R10121, EC 4.2.1.59). Catalysed by 3-hydroxyacyl-[acyl-carrier-protein] dehydratase: fabZ.
(9) Enoylpimeloyl-[acp] methyl ester => Pimeloyl-[acyl-carrier protein] methyl ester. Reaction R10122.
(10) Pimeloyl-[acyl-carrier protein] methyl ester => Pimeloyl-[acyl-carrier protein]. Reaction R09725.
